# Vesicle trafficking > endocytic trafficking > Retromer-mediated protein recycling > BLOC-1 regulatory complex > component BLOS2

Organism: Coffea canephora
Source: MapMan bin assignment (PLAZA 5.0)

Genes assigned to this bin (1):
- Cc07_g04640

Identifier: 22.4.2.4.2
Parent bin: Vesicle trafficking > endocytic trafficking > Retromer-mediated protein recycling > BLOC-1 regulatory complex
